Organism: Faunimonas pinastri. Proteins placed by automatic annotation (unreviewed entries).

Sub-pathway: (R)-lactate from methylglyoxal
Step 2 of 2: hydroxyacylglutathione hydrolase (EC 3.1.2.6). Genes: gloB (SAMN05216548_106164, A0A1H9HU97)
  an S-(2-hydroxyacyl)glutathione + H2O = a 2-hydroxy carboxylate + glutathione + H(+) [RHEA:21864]

Pathway: methylglyoxal degradation (secondary metabolite metabolism) in Faunimonas pinastri.
